Nicotinate and nicotinamide metabolism in Methanosaeta thermophila (strain DSM 6194 / PT)
Subsystem of Path2Models BMID000000140760, a genome-scale metabolic model of Methanosaeta thermophila (strain DSM 6194 / PT). It holds 10 reactions and 12 genes.
The model assigns no subsystems; reactions are grouped by the KEGG pathway of their KEGG reaction, so a group may be only a fragment of its pathway. Arrows are two-way because the pipeline did not curate directions.

1. glycerone phosphate:iminosuccinate alkyltransferase (cyclizing), EC 2.5.1.72
   Iminoaspartate + glycerone phosphate ⇌ 2 H2O + quinolinate(2-) + phosphate  (intracellular)
   Genes: nadA [Mthe_0001] or MetaCyc_GHKI_1_MONOMER

2. Nicotinate-nucleotide:pyrophosphate phosphoribosyltransferase (carboxylating), EC 2.4.2.19
   2 H(+) + 5-phosphoribosyl diphosphate + quinolinate(2-) ⇌ diphosphate(3-) + CO(2) + nicotinate beta-D-ribonucleotide  (intracellular)
   Genes: nadC [Mthe_0241] or MetaCyc_GHKI_247_MONOMER

3. Nicotinate D-ribonucleotide phosphohydrolase, EC 3.1.3.5
   nicotinate beta-D-ribonucleotide + H2O ⇌ beta-D-ribosylnicotinate + phosphate  (intracellular)
   Genes: surE [Mthe_1272]

4. ATP:nicotinamide-nucleotide adenylyltransferase, EC 2.7.7.1, 2.7.7.18
   H(+) + nicotinate beta-D-ribonucleotide + ATP ⇌ diphosphate(3-) + deamido-NAD(2-)  (intracellular)
   Genes: MTHE_RS01060 [Mthe_0206]

5. Deamido-NAD+:L-glutamine amido-ligase (AMP-forming), EC 6.3.1.5, 6.3.5.1
   H2O + ATP + deamido-NAD(2-) + L-glutamine zwitterion ⇌ H(+) + diphosphate(3-) + AMP + NAD(+) + L-glutamate  (intracellular)
   Genes: MTHE_RS03740 [Mthe_0727] or MetaCyc_GHKI_745_MONOMER

6. ATP:nicotinamide-nucleotide adenylyltransferase, EC 2.7.7.1, 2.7.7.18
   H(+) + ATP + beta-nicotinamide D-ribonucleotide ⇌ diphosphate(3-) + NAD(+)  (intracellular)
   Genes: MTHE_RS01060 [Mthe_0206] or MetaCyc_GHKI_212_MONOMER

7. ATP:NAD+ 2'-phosphotransferase, EC 2.7.1.23
   H(+) + NADP(+) + ADP ⇌ ATP + NAD(+)  (intracellular)
   Genes: MTHE_RS04365 [Mthe_0840] or MetaCyc_GHKI_1314_MONOMER or MetaCyc_GHKI_869_MONOMER

8. deamido-NAD+:ammonia ligase (AMP-forming), EC 6.3.1.5, 6.3.5.1
   H(+) + diphosphate(3-) + AMP + NAD(+) ⇌ NH4(+) + ATP + deamido-NAD(2-)  (intracellular)
   Genes: MTHE_RS03740 [Mthe_0727]

9. NADPH:NAD+ oxidoreductase, EC 1.6.1.1, 1.6.1.2
   NADPH + NAD(+) ⇌ NADH(2-) + NADP(+)  (intracellular)
   Genes: MTHE_RS04365 [Mthe_0840]

10. Nicotinamide ribonucleotide phosphohydrolase, EC 3.1.3.5
   H2O + beta-nicotinamide D-ribonucleotide ⇌ beta-nicotinamide D-riboside + phosphate  (intracellular)
   Genes: surE [Mthe_1272]

Genes: nadA, MetaCyc_GHKI_1_MONOMER, nadC, MetaCyc_GHKI_247_MONOMER, surE, MTHE_RS01060, MTHE_RS03740, MetaCyc_GHKI_745_MONOMER, MetaCyc_GHKI_212_MONOMER, MTHE_RS04365, MetaCyc_GHKI_1314_MONOMER, MetaCyc_GHKI_869_MONOMER